glyoxylate cycle in Globisporangium ultimum
Subsystem of 16bestgem Pythium ultimum, a genome-scale metabolic model of Globisporangium ultimum. It holds 4 reactions and 10 genes.

1. ICL (ISOCIT-CLEAV-RXN)
   D-threo-isocitrate <=> glyoxylate + succinate  (cytosol)
   Genes: (PYU1_T002210) or (PYU1_T010638) or (PYU1_T003390) or (PYU1_T014565 and PYU1_T014573)

2. L-Malate glyoxylate-lyase (CoA-acetylating) (MALSYN-RXN)
   acetyl-CoA + H2O + glyoxylate => H+ + (S)-malate + CoA  (cytosol)
   Genes: (PYU1_T002210) or (PYU1_T003390)

3. (S)-malate:NAD+ oxidoreductase (MALATE-DEH-RXN)
   (S)-malate + NAD+ <=> oxaloacetate + NADH + H+  (cytosol)
   Genes: (PYU1_T008170) or (PYU1_T007359) or (PYU1_T003306) or (PYU1_T013556)

4. Citrate oxaloacetate-lyase ((pro-3S)-CH2COO- -> acetyl-CoA) (CITSYN-RXN)
   acetyl-CoA + H2O + oxaloacetate => citrate + CoA + H+  (cytosol)
   Genes: PYU1_T005735